Peptidoglycan biosynthesis in Rhodococcus wratislaviensis

Class: Cell wall biogenesis. Proteins placed by automatic annotation (unreviewed entries).

Member: D-alanine--D-alanine ligase (EC 6.3.2.4). Genes: ddl (Rhow_004137, A0A402CA69)
  2 D-alanine + ATP = D-alanyl-D-alanine + ADP + phosphate + H(+) [RHEA:11224]
Member: UDP-N-acetylmuramate dehydrogenase (EC 1.3.1.98). Genes: murB (Rhow_008209, A0A402CJV8)
  UDP-N-acetyl-alpha-D-muramate + NADP(+) = UDP-N-acetyl-3-O-(1-carboxyvinyl)-alpha-D-glucosamine + NADPH + H(+) [RHEA:12248]
Member: UDP-N-acetylmuramoyl-L-alanine--D-glutamate ligase (EC 6.3.2.9). Genes: murD (Rhow_006552, A0A402C0Q3)
  UDP-N-acetyl-alpha-D-muramoyl-L-alanine + D-glutamate + ATP = UDP-N-acetyl-alpha-D-muramoyl-L-alanyl-D-glutamate + ADP + phosphate + H(+) [RHEA:16429]
Member: UDP-N-acetylglucosamine 1-carboxyvinyltransferase (EC 2.5.1.7). Genes: murA (Rhow_008492, A0A402CKR1)
  phosphoenolpyruvate + UDP-N-acetyl-alpha-D-glucosamine = UDP-N-acetyl-3-O-(1-carboxyvinyl)-alpha-D-glucosamine + phosphate [RHEA:18681]
Member: UDP-N-acetylmuramate--L-alanine ligase (EC 6.3.2.8). Genes: murC (Rhow_006555, A0A402C0L3)
  UDP-N-acetyl-alpha-D-muramate + L-alanine + ATP = UDP-N-acetyl-alpha-D-muramoyl-L-alanine + ADP + phosphate + H(+) [RHEA:23372]
Member: UDP-N-acetylmuramoyl-L-alanyl-D-glutamate--2,6-diaminopimelate ligase (EC 6.3.2.13). Genes: murE (Rhow_006549, A0A402C0J0)
  UDP-N-acetyl-alpha-D-muramoyl-L-alanyl-D-glutamate + meso-2,6-diaminopimelate + ATP = UDP-N-acetyl-alpha-D-muramoyl-L-alanyl-gamma-D-glutamyl-meso-2,6-diaminopimelate + ADP + phosphate + H(+) [RHEA:23676]
Member: peptidoglycan glycosyltransferase (EC 2.4.99.28). Genes: Rhow_006553 (A0A402C0L9)
  [GlcNAc-(1->4)-Mur2Ac(oyl-L-Ala-gamma-D-Glu-L-Lys-D-Ala-D-Ala)](n)-di-trans,octa-cis-undecaprenyl diphosphate + beta-D-GlcNAc-(1->4)-Mur2Ac(oyl-L-Ala-gamma-D-Glu-L-Lys-D-Ala-D-Ala)-di-trans,octa-cis-undecaprenyl diphosphate = [GlcNAc-(1->4)-Mur2Ac(oyl-L-Ala-gamma-D-Glu-L-Lys-D-Ala-D-Ala)](n+1)-di-trans,octa-cis-undecaprenyl diphosphate + di-trans,octa-cis-undecaprenyl diphosphate + H(+) [RHEA:23708]
Member: UDP-N-acetylmuramoyl-tripeptide--D-alanyl-D-alanine ligase (EC 6.3.2.10). Genes: murF (Rhow_006550, A0A402C0L4)
  D-alanyl-D-alanine + UDP-N-acetyl-alpha-D-muramoyl-L-alanyl-gamma-D-glutamyl-meso-2,6-diaminopimelate + ATP = UDP-N-acetyl-alpha-D-muramoyl-L-alanyl-gamma-D-glutamyl-meso-2,6-diaminopimeloyl-D-alanyl-D-alanine + ADP + phosphate + H(+) [RHEA:28374]
Member: phospho-N-acetylmuramoyl-pentapeptide-transferase (EC 2.7.8.13). Genes: mraY (Rhow_006551, A0A402C0N1)
  UDP-N-acetyl-alpha-D-muramoyl-L-alanyl-gamma-D-glutamyl-meso-2,6-diaminopimeloyl-D-alanyl-D-alanine + di-trans,octa-cis-undecaprenyl phosphate = di-trans,octa-cis-undecaprenyl diphospho-N-acetyl-alpha-D-muramoyl-L-alanyl-D-glutamyl-meso-2,6-diaminopimeloyl-D-alanyl-D-alanine + UMP [RHEA:28386]
Member: undecaprenyldiphospho-muramoylpentapeptide beta-N-acetylglucosaminyltransferase (EC 2.4.1.227). Genes: murG (Rhow_006554, A0A402C0M8)
  di-trans,octa-cis-undecaprenyl diphospho-N-acetyl-alpha-D-muramoyl-L-alanyl-D-glutamyl-meso-2,6-diaminopimeloyl-D-alanyl-D-alanine + UDP-N-acetyl-alpha-D-glucosamine = di-trans,octa-cis-undecaprenyl diphospho-[N-acetyl-alpha-D-glucosaminyl-(1->4)]-N-acetyl-alpha-D-muramoyl-L-alanyl-D-glutamyl-meso-2,6-diaminopimeloyl-D-alanyl-D-alanine + UDP + H(+) [RHEA:31227]
Member: lipid II isoglutaminyl synthase (glutamine-hydrolyzing) (EC 6.3.5.13); glutaminase (EC 3.5.1.2). Genes: gatD (Rhow_008610, A0A402C1E8)
  beta-D-GlcNAc-(1->4)-Mur2Ac(oyl-L-Ala-gamma-D-Glu-L-Lys-D-Ala-D-Ala)-di-trans,octa-cis-undecaprenyl diphosphate + L-glutamine + ATP + H2O = beta-D-GlcNAc-(1->4)-Mur2Ac(oyl-L-Ala-D-isoglutaminyl-L-Lys-D-Ala-D-Ala)-di-trans,octa-cis-undecaprenyl diphosphate + L-glutamate + ADP + phosphate + H(+) [RHEA:57928]
  L-glutamine + H2O = L-glutamate + NH4(+) [RHEA:15889]
Member: lipid II isoglutaminyl synthase (glutamine-hydrolyzing) (EC 6.3.5.13). Genes: murT (Rhow_008611, A0A402C1J3)
  beta-D-GlcNAc-(1->4)-Mur2Ac(oyl-L-Ala-gamma-D-Glu-L-Lys-D-Ala-D-Ala)-di-trans,octa-cis-undecaprenyl diphosphate + L-glutamine + ATP + H2O = beta-D-GlcNAc-(1->4)-Mur2Ac(oyl-L-Ala-D-isoglutaminyl-L-Lys-D-Ala-D-Ala)-di-trans,octa-cis-undecaprenyl diphosphate + L-glutamate + ADP + phosphate + H(+) [RHEA:57928]
  beta-D-GlcNAc-(1->4)-Mur2Ac(oyl-L-Ala-gamma-D-Glu-L-Lys-D-Ala-D-Ala)-di-trans,octa-cis-undecaprenyl diphosphate + ATP = beta-D-GlcNAc-(1->4)-Mur2Ac(oyl-L-Ala-gamma-D-O-P-Glu-L-Lys-D-Ala-D-Ala)-di-trans,octa-cis-undecaprenyl diphosphate + ADP [RHEA:59488]
  beta-D-GlcNAc-(1->4)-Mur2Ac(oyl-L-Ala-gamma-D-O-P-Glu-L-Lys-D-Ala-D-Ala)-di-trans,octa-cis-undecaprenyl diphosphate + NH4(+) = beta-D-GlcNAc-(1->4)-Mur2Ac(oyl-L-Ala-D-isoglutaminyl-L-Lys-D-Ala-D-Ala)-di-trans,octa-cis-undecaprenyl diphosphate + phosphate + H(+) [RHEA:57932]
Other members. Genes: Rhow_007517 (A0A402C0Y6), Rhow_002745 (A0A402C6J1), Rhow_006282 (A0A402CFF5), Rhow_007721 (A0A402CIP1), Rhow_008083 (A0A402CJR6), Rhow_008210 (A0A402CJY2)
